Kocuria rhizophila DC2201

Carbohydrate-active enzymes of this genome, by CAZy family (locus or protein name [GenBank protein]).
Taxonomy ID: 378753
Lineage: cellular organisms; Bacteria; Bacillati; Actinomycetota; Actinomycetes; Micrococcales; Micrococcaceae; Kocuria; Kocuria rhizophila
Glycoside Hydrolases (GH) in 15 proteins; GlycosylTransferases (GT) in 38 proteins; Carbohydrate Esterases (CE) in 2 proteins; Carbohydrate-Binding Modules (CBM) in 4 proteins

GH2
  KRH_20370 [BAG30384.1]
GH13
  KRH_01610 [BAG28508.1]
  KRH_06560 [BAG29003.1]
  KRH_18640 [BAG30211.1]
  KRH_18650 [BAG30212.1]
GH15
  KRH_01320 [BAG28479.1]
GH23
  KRH_14960 [BAG29843.1]
GH25
  KRH_17230 [BAG30070.1]
GH65
  KRH_18010 [BAG30148.1]
GH76
  KRH_03030 [BAG28650.1]
GH77
  KRH_03590 [BAG28706.1]
GT2
  KRH_06950 [BAG29042.1]
  KRH_08980 [BAG29245.1]
  KRH_09020 [BAG29249.1]
  KRH_09720 [BAG29319.1]
  KRH_09730 [BAG29320.1]
  KRH_12600 [BAG29607.1]
  KRH_13760 [BAG29723.1]
  KRH_17090 [BAG30056.1]
  KRH_20000 [BAG30347.1]
  KRH_20500 [BAG30397.1]
  KRH_22510 [BAG30598.1]
  KRH_23180 [BAG30665.1]
GT4
  KRH_06620 [BAG29009.1]
  KRH_08960 [BAG29243.1]
  KRH_12530 [BAG29600.1]
  KRH_12640 [BAG29611.1]
  KRH_12730 [BAG29620.1]
  KRH_13190 [BAG29666.1]
  KRH_14570 [BAG29804.1]
  KRH_16270 [BAG29974.1]
  KRH_17130 [BAG30060.1]
  KRH_17160 [BAG30063.1]
  KRH_18070 [BAG30154.1]
  KRH_18960 [BAG30243.1]
  KRH_20450 [BAG30392.1]
  KRH_20550 [BAG30402.1]
GT20
  KRH_18540 [BAG30201.1]
GT25
  KRH_02840 (possible fragment) [BAG28631.1]
GT28
  KRH_14820 [BAG29829.1]
GT35
  KRH_18660 [BAG30213.1]
GT39
  KRH_17440 [BAG30091.1]
GT51
  KRH_04490 [BAG28796.1]
GT119
  KRH_14830 (FtsW) [BAG29830.1]
  KRH_20640 (RodA) [BAG30411.1]
GTnc
  KRH_12520 [BAG29599.1]
  KRH_17110 [BAG30058.1]
  KRH_18980 [BAG30245.1]
  KRH_12570 [BAG29604.1]
CE14
  KRH_08220 [BAG29169.1]
  KRH_17690 [BAG30116.1]
CBM48+GH13
  KRH_06550 [BAG29002.1]
  KRH_06570 [BAG29004.1]
  KRH_18630 [BAG30210.1]
  KRH_18670 [BAG30214.1]